Carbamoyl Phosphate Synthetase Deficiency (SMP0120682, PW121938)

Organism: Rattus norvegicus
Category: Metabolite Pathway / Disease
Propagated by homology from PW000191

Description:
CCarbamoyl Phosphate Synthetase Deficiency, also called hyperammonemia due to carbamoyl phosphate synthetase 1 deficiency, is a rare inborn error of metabolism (IEM) and autosomal recessive disorder of the urea cycle caused by a defective CPS1 gene. The CPS1 gene codes for the protein carbamoyl phosphate synthetase I, which plays a role in the urea cycle. This disorder is characterized by a large accumulation of ammonia in the blood. Symptoms of the disorder include unusual movements, seizures, unusual sleeping or coma. Treatment with citrulline or arginine, which maintains a regular rate of protein creation. It is estimated that carbamoyl phosphate synthetase deficiency affects 1 in 800,000 individuals in Japan.

Proteins:
Argininosuccinate lyase (Asl, Q6AZ85); Excitatory amino acid transporter 1 (Slc1a3, Q9JK43); Arginase-1 (Arg1, Q5BK93); Mitochondrial ornithine transporter 1; Ornithine carbamoyltransferase, mitochondrial (Otc, Q63407); Argininosuccinate synthase (Ass1, P09034); Carbamoyl-phosphate synthase [ammonia], mitochondrial (Cps1, P07756); Glutaminase kidney isoform, mitochondrial (Gls, P13264); Aspartate aminotransferase, cytoplasmic (Got1, P13221); Mitochondrial glutamate carrier 2 (Slc25a18, Q505J6); Glutamate dehydrogenase 1, mitochondrial (Glud1, P10860)

Metabolites:
Adenosine diphosphate; Adenosine monophosphate; Adenosine triphosphate; Ammonia; Argininosuccinic acid; Carbamoyl phosphate; Carbon dioxide; Citrulline; Fumaric acid; L-Alanine; L-Arginine; L-Aspartic acid; L-Glutamic acid; L-Glutamine; NAD; NADH; Ornithine; Oxalacetic acid; Oxoglutaric acid; Phosphate; Phosphoric acid; Pyrophosphate; Pyruvic acid; Urea; Water

Reactions:
1. Transport: L-Glutamine [Extracellular Space] => L-Glutamine [Cytoplasm]; transporter: Excitatory amino acid transporter 1 (Slc1a3)
2. L-Glutamine + Water => L-Glutamic acid + Ammonia; catalyst: Glutaminase kidney isoform, mitochondrial (Gls); EC 3.5.1.2; in Mitochondrion
3. Transport: L-Aspartic acid [Mitochondrial Matrix] + L-Glutamic acid [Mitochondrial Intermembrane Space] => L-Aspartic acid [Mitochondrial Intermembrane Space] + L-Glutamic acid [Mitochondrial Matrix]; transporter: Mitochondrial glutamate carrier 2 (Slc25a18)
4. Water + L-Glutamic acid + NAD => Ammonia + Oxoglutaric acid + NADH; catalyst: Glutamate dehydrogenase 1, mitochondrial (Glud1); EC 1.4.1.3; in Mitochondrial Matrix
5. L-Alanine + Oxoglutaric acid <=> Pyruvic acid + L-Glutamic acid; catalyst: Alanine aminotransferase 1; EC 2.6.1.2; in Mitochondrial Matrix
6. L-Aspartic acid + Oxoglutaric acid <=> Oxalacetic acid + L-Glutamic acid; catalyst: Aspartate aminotransferase, mitochondrial (Got1); in Mitochondrial Matrix
7. Transport: L-Alanine [Extracellular Space] => L-Alanine [Cytoplasm]; transporter: Excitatory amino acid transporter 1 (Slc1a3)
8. Water + Carbon dioxide + Ammonia + 2 Adenosine triphosphate => Phosphoric acid + Carbamoyl phosphate + 2 Adenosine diphosphate; catalyst: Carbamoyl-phosphate synthase [ammonia], mitochondrial (Cps1); EC 6.3.4.16; in Mitochondrial Matrix
9. Carbamoyl phosphate + Ornithine => Citrulline + Phosphate; catalyst: Ornithine carbamoyltransferase, mitochondrial (Otc); EC 2.1.3.3; in Mitochondrial Matrix
10. L-Aspartic acid + Citrulline + Adenosine triphosphate => Adenosine monophosphate + Argininosuccinic acid + Pyrophosphate; catalyst: Argininosuccinate synthase (Ass1); EC 6.3.4.5; in Cytoplasm
11. 2 Argininosuccinic acid => Fumaric acid + L-Arginine; catalyst: Argininosuccinate lyase (Asl); EC 4.3.2.1; in Cytoplasm
12. L-Arginine + Water => Ornithine + Urea; catalyst: Arginase-1 (Arg1); EC 3.5.3.1; in Cytoplasm
13. Transport: 0 Citrulline [Mitochondrial Matrix] + Ornithine [Cytoplasm] => 0 Citrulline [Cytoplasm] + Ornithine [Mitochondrial Matrix]; transporter: Mitochondrial ornithine transporter 1

Linked pathways:
Glutamate Metabolism (SMP0000072) via Oxoglutaric acid, L-Glutamine, L-Glutamic acid; D-Arginine and D-Ornithine Metabolism (SMP0000036) via L-Arginine, Ornithine; Histidine Metabolism (SMP0000044) via L-Glutamic acid; Pyrimidine Metabolism (SMP0000046) via L-Glutamine; Alanine Metabolism (SMP0000055) via L-Glutamic acid, L-Alanine, Oxoglutaric acid; Purine Metabolism (SMP0000050) via Ammonia; Citric Acid Cycle (SMP0000057) via Fumaric acid; Aspartate Metabolism (SMP0000067) via L-Aspartic acid; Ammonia Recycling (SMP0000009) via Ammonia, L-Glutamic acid, L-Glutamine; Malate-Aspartate Shuttle (SMP0000129) via Oxoglutaric acid; Gluconeogenesis (SMP0000128) via Oxoglutaric acid; Glucose-Alanine Cycle (SMP0000127) via Oxalacetic acid, L-Glutamic acid, L-Alanine, Oxoglutaric acid, Ammonia; Arginine and Proline Metabolism (SMP0000020) via L-Arginine; Selenoamino Acid Metabolism (SMP0000029) via L-Alanine; Porphyrin Metabolism (SMP0000024) via L-Glutamic acid

References:
PMID 15876373, PMID 15489334, PMID 2043642, PMID 9164856, PMID 2191954, PMID 2704625, PMID 2704624, PMID 2991241, PMID 3038878, PMID 19754428, PMID 3322287, PMID 7759512, PMID 6095294, PMID 3476935, PMID 3839075, PMID 3571256, PMID 2892837, PMID 2834354